Organism: Durio zibethinus
Source: MapMan bin assignment (PLAZA 5.0)

Susceptibility factor (3):
Duzib041G0176, Duzib093G1886, Duzib116G0511

Resistance factor (2):
Duzib128G1656, Duzib114G0852

MapMan bin: External stimuli response > virus > virus infection
Identifier: 26.11.3
Parent bin: External stimuli response > virus
Child terms with annotated genes: External stimuli response > virus > virus infection > susceptibility factor (EXA1) (3); External stimuli response > virus > virus infection > resistance factor (BTR1) (2)
